UDP-alpha-D-glucuronate biosynthesis in Trichococcus palustris

Class: Nucleotide-sugar biosynthesis. Proteins placed by automatic annotation (unreviewed entries).

Sub-pathway: UDP-alpha-D-glucuronate from UDP-alpha-D-glucose
Step 1 of 1: UDP-glucose 6-dehydrogenase (EC 1.1.1.22). Genes: Tpal_2015 (A0A143YQE4)
  UDP-alpha-D-glucose + 2 NAD(+) + H2O = UDP-alpha-D-glucuronate + 2 NADH + 3 H(+) [RHEA:23596]
